Organism: Saccharum spontaneum
Source: MapMan bin assignment (PLAZA 5.0)

Amino acid transporter (23):
Sspon.01G0010710-1A, Sspon.01G0010710-1T, Sspon.01G0010710-2B, Sspon.01G0010710-3C, Sspon.01G0010710-4D, Sspon.01G0010730-1A, Sspon.01G0010730-2C, Sspon.01G0039730-1B, Sspon.01G0039750-1B, Sspon.01G0053080-1C, Sspon.02G0029590-1A, Sspon.02G0029590-2C, Sspon.02G0029590-3D, Sspon.04G0030230-2C, Sspon.04G0031660-1C, Sspon.04G0031660-1P, Sspon.04G0031660-2D, Sspon.06G0010640-1A, Sspon.06G0010640-2B, Sspon.06G0010640-3C, Sspon.06G0010640-4D, Sspon.06G0010650-2D, Sspon.06G0034270-1D

Cationic amino acid transporter (35):
Sspon.05G0006070-2C, Sspon.02G0053540-1C, Sspon.05G0019140-4D, Sspon.03G0044290-1T, Sspon.05G0019140-2P, Sspon.01G0018490-1A, Sspon.02G0053540-1T, Sspon.01G0024410-3D, Sspon.05G0006070-1A, Sspon.04G0031910-1C, Sspon.02G0031780-1A, Sspon.08G0007810-2C, Sspon.01G0018490-2B, Sspon.01G0018490-4D, Sspon.02G0053540-2D, Sspon.01G0018490-3C, Sspon.05G0019140-2B, Sspon.05G0019140-8P, Sspon.08G0007810-3D, Sspon.03G0044290-1C, Sspon.05G0019140-3C, Sspon.01G0024130-2C, Sspon.01G0024130-1A, Sspon.05G0019140-1P, Sspon.05G0019140-7P,
Sspon.05G0019140-4P, Sspon.07G0034640-1C, Sspon.05G0019140-1A, Sspon.05G0006070-3D, Sspon.05G0019140-6P, Sspon.05G0019140-3P, Sspon.05G0019140-5P, Sspon.03G0044290-2D, Sspon.01G0024410-1A, Sspon.02G0031780-2C

Gamma-aminobutyric acid transporter (12):
Sspon.03G0011720-1A Sspon.03G0011720-2B Sspon.03G0026780-1B Sspon.03G0026780-2C Sspon.03G0026780-3D Sspon.03G0026800-1B Sspon.03G0026850-3D Sspon.05G0011110-1A Sspon.05G0011110-2B Sspon.05G0011110-3C Sspon.07G0017200-1A Sspon.07G0017200-2B

MapMan bin: Solute transport > carrier-mediated transport > APC superfamily > APC family
Identifier: 24.2.3.5
Parent bin: Solute transport > carrier-mediated transport > APC superfamily
Child terms with annotated genes: Solute transport > carrier-mediated transport > APC superfamily > APC family > amino acid transporter (LAT) (23); Solute transport > carrier-mediated transport > APC superfamily > APC family > cationic amino acid transporter (CAT) (35); Solute transport > carrier-mediated transport > APC superfamily > APC family > gamma-aminobutyric acid transporter (GABP) (12)
